Pentose and glucuronate interconversions - Peredibacter starrii
KEGG pathway psti00040
Organism: Peredibacter starrii (Prokaryotes > Bacteria > Bdellovibrionota > Peredibacter)
Derived from the reference map by orthology, which does not show that the pathway is active here.
Class: Metabolism > Carbohydrate metabolism

## Reactions
* UDP-glucose <=> UDP-glucuronate. UDP-glucose + H2O + 2 NAD+ <=> UDP-glucuronate + 2 NADH + 2 H+ (R00286, EC 1.1.1.22). Catalysed by UDPglucose 6-dehydrogenase: SOO65_03760.
* D-Glucose 1-phosphate => UDP-glucose. UTP + D-Glucose 1-phosphate <=> Diphosphate + UDP-glucose (R00289, EC 2.7.7.9). Catalysed by UTP--glucose-1-phosphate uridylyltransferase: galU (SOO65_01215).
* D-Ribulose 5-phosphate <=> D-Xylulose 5-phosphate (R01529, EC 5.1.3.1). Catalysed by ribulose-phosphate 3-epimerase: rpe (SOO65_01245).
